Iron-sulfur cluster biosynthesis in Acetivibrio ethanolgignens

Class: Cofactor biosynthesis. Proteins placed by automatic annotation (unreviewed entries).

Member: cysteine desulfurase (EC 2.8.1.7). Genes: iscS (ASU35_02195, A0A0V8QE21)
  (sulfur carrier)-H + L-cysteine = (sulfur carrier)-SH + L-alanine [RHEA:43892]
